Organism: Peromyscus maniculatus bairdii. Proteins placed by automatic annotation (unreviewed entries).

Sub-pathway: N-formimidoyl-L-glutamate from L-histidine
Step 1 of 3: histidine ammonia-lyase (EC 4.3.1.3). Genes: Hal (A0A6I9M6S5)
  L-histidine = trans-urocanate + NH4(+) [RHEA:21232]
Step 2 of 3: urocanate hydratase (EC 4.2.1.49). Genes: Uroc1 (A0A8C8U5D0)
  4-imidazolone-5-propanoate = trans-urocanate + H2O [RHEA:13101]
Step 3 of 3: imidazolonepropionase (EC 3.5.2.7). Genes: Amdhd1 (A0A6I9LQT1)
  4-imidazolone-5-propanoate + H2O = N-formimidoyl-L-glutamate [RHEA:23660]

Not placed at a step:
Other members. Genes: Ftcd (A0A8C8VUZ7)

Pathway: L-histidine degradation into L-glutamate (amino-acid degradation) in Peromyscus maniculatus bairdii.
